# Valine, leucine and isoleucine degradation - Shewanella glacialimarina
KEGG pathway sgla00280
Organism: Shewanella glacialimarina (Prokaryotes > Bacteria > other Gammaproteobacteria > Shewanella)
Projected from a reference pathway through KEGG orthologs, so not all of it need apply to this organism.
Class: Metabolism > Amino acid metabolism

Leucine degradation, leucine => acetoacetate + acetyl-CoA (module M00036, complete in this genome):
(1) L-Leucine <=> 4-Methyl-2-oxopentanoate. L-Leucine + 2-Oxoglutarate <=> 4-Methyl-2-oxopentanoate + L-Glutamate (R01090, EC 2.6.1.42). Catalysed by branched-chain amino acid aminotransferase: FJ709_01825.
(2) 4-Methyl-2-oxopentanoate + Enzyme N6-(lipoyl)lysine => [Dihydrolipoyllysine-residue (2-methylpropanoyl)transferase] S-(3-methylbutanoyl)dihydrolipoyllysine. 4-Methyl-2-oxopentanoate + Thiamin diphosphate <=> 3-Methyl-1-hydroxybutyl-ThPP + CO2 (R07601, EC 1.2.4.4). Catalysed by 2-oxoisovalerate dehydrogenase E1 component subunit alpha: FJ709_10225; 2-oxoisovalerate dehydrogenase E1 component subunit beta: FJ709_10220. Then: 3-Methyl-1-hydroxybutyl-ThPP + Enzyme N6-(lipoyl)lysine <=> [Dihydrolipoyllysine-residue (2-methylpropanoyl)transferase] S-(3-methylbutanoyl)dihydrolipoyllysine + Thiamin diphosphate (R07602, EC 1.2.4.4). Catalysed by 2-oxoisovalerate dehydrogenase E1 component subunit alpha: FJ709_10225; 2-oxoisovalerate dehydrogenase E1 component subunit beta: FJ709_10220.
(3) [Dihydrolipoyllysine-residue (2-methylpropanoyl)transferase] S-(3-methylbutanoyl)dihydrolipoyllysine => 3-Methylbutanoyl-CoA + Enzyme N6-(dihydrolipoyl)lysine. 3-Methylbutanoyl-CoA + Enzyme N6-(dihydrolipoyl)lysine <=> CoA + [Dihydrolipoyllysine-residue (2-methylpropanoyl)transferase] S-(3-methylbutanoyl)dihydrolipoyllysine (R04097, EC 2.3.1.168). Catalysed by 2-oxoisovalerate dehydrogenase E2 component (dihydrolipoyl transacylase): FJ709_10215.
(4) Enzyme N6-(dihydrolipoyl)lysine => Enzyme N6-(lipoyl)lysine. Enzyme N6-(dihydrolipoyl)lysine + NAD+ <=> Enzyme N6-(lipoyl)lysine + NADH + H+ (R07618, EC 1.8.1.4). Catalysed by dihydrolipoyl dehydrogenase: lpdA (FJ709_01510).
(5) From the product of step 3: 3-Methylbutanoyl-CoA => 3-Methylcrotonyl-CoA. 3-Methylbutanoyl-CoA + FAD <=> 3-Methylcrotonyl-CoA + FADH2 (R04095, EC 1.3.8.4, 1.3.8.7). Catalysed by acyl-CoA dehydrogenase: FJ709_08730; isovaleryl-CoA dehydrogenase: FJ709_12545.
(6) 3-Methylcrotonyl-CoA => 3-Methylglutaconyl-CoA. ATP + 3-Methylcrotonyl-CoA + HCO3- <=> ADP + Orthophosphate + 3-Methylglutaconyl-CoA (R04138, EC 6.4.1.4). Catalysed by 3-methylcrotonyl-CoA carboxylase alpha subunit: FJ709_12560; 3-methylcrotonyl-CoA carboxylase beta subunit: FJ709_12550.
(7) 3-Methylglutaconyl-CoA <=> (S)-3-Hydroxy-3-methylglutaryl-CoA. (S)-3-Hydroxy-3-methylglutaryl-CoA <=> 3-Methylglutaconyl-CoA + H2O (R02085, EC 4.2.1.18). Catalysed by methylglutaconyl-CoA hydratase: FJ709_12555.
(8) (S)-3-Hydroxy-3-methylglutaryl-CoA => Acetoacetate. (S)-3-Hydroxy-3-methylglutaryl-CoA <=> Acetyl-CoA + Acetoacetate (R01360, EC 4.1.3.4). Catalysed by hydroxymethylglutaryl-CoA lyase: FJ709_12565.

Further reactions:
- L-Leucine <=> 4-Methyl-2-oxopentanoate. L-Leucine + H2O + NAD+ <=> 4-Methyl-2-oxopentanoate + Ammonia + NADH + H+ (R01088, EC 1.4.1.9). Catalysed by leucine dehydrogenase: FJ709_08195.
- 3-Methyl-2-oxobutanoic acid + Thiamin diphosphate => 2-Methyl-1-hydroxypropyl-ThPP. 3-Methyl-2-oxobutanoic acid + Thiamin diphosphate <=> 2-Methyl-1-hydroxypropyl-ThPP + CO2 (R07599, EC 1.2.4.4). Catalysed by 2-oxoisovalerate dehydrogenase E1 component subunit alpha: FJ709_10225; 2-oxoisovalerate dehydrogenase E1 component subunit beta: FJ709_10220.
- 2-Methyl-1-hydroxypropyl-ThPP + Enzyme N6-(lipoyl)lysine <=> [Dihydrolipoyllysine-residue (2-methylpropanoyl)transferase] S-(2-methylpropanoyl)dihydrolipoyllysine + Thiamin diphosphate (R07600, EC 1.2.4.4). Catalysed by 2-oxoisovalerate dehydrogenase E1 component subunit alpha: FJ709_10225; 2-oxoisovalerate dehydrogenase E1 component subunit beta: FJ709_10220.
- (S)-3-Methyl-2-oxopentanoic acid + Thiamin diphosphate => 2-Methyl-1-hydroxybutyl-ThPP. (S)-3-Methyl-2-oxopentanoic acid + Thiamin diphosphate <=> 2-Methyl-1-hydroxybutyl-ThPP + CO2 (R07603, EC 1.2.4.4). Catalysed by 2-oxoisovalerate dehydrogenase E1 component subunit alpha: FJ709_10225; 2-oxoisovalerate dehydrogenase E1 component subunit beta: FJ709_10220.
- Enzyme N6-(lipoyl)lysine + 2-Methyl-1-hydroxybutyl-ThPP => [Dihydrolipoyllysine-residue (2-methylpropanoyl)transferase] S-(2-methylbutanoyl)dihydrolipoyllysine + Thiamin diphosphate. 2-Methyl-1-hydroxybutyl-ThPP + Enzyme N6-(lipoyl)lysine <=> [Dihydrolipoyllysine-residue (2-methylpropanoyl)transferase] S-(2-methylbutanoyl)dihydrolipoyllysine + Thiamin diphosphate (R07604, EC 1.2.4.4). Catalysed by 2-oxoisovalerate dehydrogenase E1 component subunit alpha: FJ709_10225; 2-oxoisovalerate dehydrogenase E1 component subunit beta: FJ709_10220.
- [Dihydrolipoyllysine-residue (2-methylpropanoyl)transferase] S-(2-methylbutanoyl)dihydrolipoyllysine => (S)-2-Methylbutanoyl-CoA + Enzyme N6-(dihydrolipoyl)lysine. (S)-2-Methylbutanoyl-CoA + Enzyme N6-(dihydrolipoyl)lysine <=> CoA + [Dihydrolipoyllysine-residue (2-methylpropanoyl)transferase] S-(2-methylbutanoyl)dihydrolipoyllysine (R03174, EC 2.3.1.168). Catalysed by 2-oxoisovalerate dehydrogenase E2 component (dihydrolipoyl transacylase): FJ709_10215.
- (S)-2-Methylbutanoyl-CoA => 2-Methylbut-2-enoyl-CoA. (S)-2-Methylbutanoyl-CoA + Acceptor <=> 2-Methylbut-2-enoyl-CoA + Reduced acceptor (R03172, EC 1.3.8.7). Catalysed by acyl-CoA dehydrogenase: FJ709_08730.
- 2-Methylbut-2-enoyl-CoA => (2S,3S)-3-Hydroxy-2-methylbutanoyl-CoA. (2S,3S)-3-Hydroxy-2-methylbutanoyl-CoA <=> 2-Methylbut-2-enoyl-CoA + H2O (R04204, EC 4.2.1.17). Catalysed by 3-hydroxyacyl-CoA dehydrogenase / enoyl-CoA hydratase / 3-hydroxybutyryl-CoA epimerase: fadJ (FJ709_05670); 3-hydroxyacyl-CoA dehydrogenase / enoyl-CoA hydratase / 3-hydroxybutyryl-CoA epimerase / enoyl-CoA isomerase: fadB (FJ709_00080).
- (2S,3S)-3-Hydroxy-2-methylbutanoyl-CoA <=> 2-Methylacetoacetyl-CoA. (2S,3S)-3-Hydroxy-2-methylbutanoyl-CoA + NAD+ <=> 2-Methylacetoacetyl-CoA + NADH + H+ (R04203, EC 1.1.1.35). Catalysed by 3-hydroxyacyl-CoA dehydrogenase / enoyl-CoA hydratase / 3-hydroxybutyryl-CoA epimerase: fadJ; 3-hydroxyacyl-CoA dehydrogenase / enoyl-CoA hydratase / 3-hydroxybutyryl-CoA epimerase / enoyl-CoA isomerase: fadB.
- 2-Methylacetoacetyl-CoA => Propanoyl-CoA + Acetyl-CoA. Propanoyl-CoA + Acetyl-CoA <=> CoA + 2-Methylacetoacetyl-CoA (R00927, EC 2.3.1.16). Catalysed by acetyl-CoA acyltransferase: fadA (FJ709_00075), fadI (FJ709_05665), FJ709_08760.
- Acetyl-CoA <=> Acetoacetyl-CoA. 2 Acetyl-CoA <=> CoA + Acetoacetyl-CoA (R00238, EC 2.3.1.16, 2.3.1.9). Catalysed by acetyl-CoA C-acetyltransferase: FJ709_11880, FJ709_08760; acetyl-CoA acyltransferase: fadA, fadI, FJ709_08760.
- [Dihydrolipoyllysine-residue (2-methylpropanoyl)transferase] S-(2-methylpropanoyl)dihydrolipoyllysine => 2-Methylpropanoyl-CoA + Enzyme N6-(dihydrolipoyl)lysine. 2-Methylpropanoyl-CoA + Enzyme N6-(dihydrolipoyl)lysine <=> CoA + [Dihydrolipoyllysine-residue (2-methylpropanoyl)transferase] S-(2-methylpropanoyl)dihydrolipoyllysine (R02662, EC 2.3.1.168). Catalysed by 2-oxoisovalerate dehydrogenase E2 component (dihydrolipoyl transacylase): FJ709_10215.
- 2-Methylpropanoyl-CoA => 2-Methylprop-2-enoyl-CoA. 2-Methylpropanoyl-CoA + Acceptor <=> 2-Methylprop-2-enoyl-CoA + Reduced acceptor (R02661, EC 1.3.8.7). Catalysed by acyl-CoA dehydrogenase: FJ709_08730.
- 2-Methylprop-2-enoyl-CoA => (S)-3-Hydroxyisobutyryl-CoA. 2-Methylprop-2-enoyl-CoA + H2O <=> (S)-3-Hydroxyisobutyryl-CoA (R04224, EC 4.2.1.17). Catalysed by 3-hydroxyacyl-CoA dehydrogenase / enoyl-CoA hydratase / 3-hydroxybutyryl-CoA epimerase: fadJ; 3-hydroxyacyl-CoA dehydrogenase / enoyl-CoA hydratase / 3-hydroxybutyryl-CoA epimerase / enoyl-CoA isomerase: fadB.
- (S)-3-Hydroxyisobutyrate <=> (S)-Methylmalonate semialdehyde. (S)-3-Hydroxyisobutyrate + NAD+ <=> (S)-Methylmalonate semialdehyde + NADH + H+ (R05066, EC 1.1.1.31). Catalysed by 3-hydroxyisobutyrate dehydrogenase: mmsB (FJ709_11855).
- 3-Methylcrotonyl-CoA <=> 3-Hydroxyisovaleryl-CoA. 3-Hydroxyisovaleryl-CoA <=> 3-Methylcrotonyl-CoA + H2O (R04137, EC 4.2.1.17). Catalysed by 3-hydroxyacyl-CoA dehydrogenase / enoyl-CoA hydratase / 3-hydroxybutyryl-CoA epimerase: fadJ; 3-hydroxyacyl-CoA dehydrogenase / enoyl-CoA hydratase / 3-hydroxybutyryl-CoA epimerase / enoyl-CoA isomerase: fadB.
- Acetoacetate <=> Acetoacetyl-CoA. Succinyl-CoA + Acetoacetate <=> Succinate + Acetoacetyl-CoA (R00410, EC 2.8.3.5). Catalysed by 3-oxoacid CoA-transferase subunit A: FJ709_12570; 3-oxoacid CoA-transferase subunit B: FJ709_12575.
- L-Valine <=> 3-Methyl-2-oxobutanoic acid. L-Valine + 2-Oxoglutarate <=> 3-Methyl-2-oxobutanoic acid + L-Glutamate (R01214, EC 2.6.1.42). Catalysed by branched-chain amino acid aminotransferase: FJ709_01825.
- L-Valine <=> 3-Methyl-2-oxobutanoic acid. L-Valine + H2O + NAD+ <=> 3-Methyl-2-oxobutanoic acid + Ammonia + NADH + H+ (R01434, EC 1.4.1.9). Catalysed by leucine dehydrogenase: FJ709_08195.
- 2-Methyl-3-oxopropanoate => Propanoyl-CoA. 2-Methyl-3-oxopropanoate + CoA + NAD+ <=> Propanoyl-CoA + CO2 + NADH + H+ (R00922, EC 1.2.1.27). Catalysed by malonate-semialdehyde dehydrogenase (acetylating) / methylmalonate-semialdehyde dehydrogenase: FJ709_11875, FJ709_14735.
- L-Isoleucine <=> (S)-3-Methyl-2-oxopentanoic acid. L-Isoleucine + 2-Oxoglutarate <=> (S)-3-Methyl-2-oxopentanoic acid + L-Glutamate (R02199, EC 2.6.1.42). Catalysed by branched-chain amino acid aminotransferase: FJ709_01825.
- L-3-Aminoisobutanoate <=> (S)-Methylmalonate semialdehyde. L-Alanine + (S)-Methylmalonate semialdehyde <=> Pyruvate + L-3-Aminoisobutanoate (R04187, EC 2.6.1.18). Catalysed by beta-alanine--pyruvate transaminase: FJ709_14730.
- L-3-Aminoisobutanoate <=> (S)-Methylmalonate semialdehyde. L-3-Aminoisobutanoate + 2-Oxoglutarate <=> (S)-Methylmalonate semialdehyde + L-Glutamate (R04188, EC 2.6.1.22). Catalysed by 4-aminobutyrate aminotransferase / (S)-3-amino-2-methylpropionate transaminase / 5-aminovalerate transaminase: gabT (FJ709_14650).

Compounds on the reference map, across all species:
Acetyl-CoA; Thiamin diphosphate; Succinyl-CoA; Propanoyl-CoA; L-Leucine; 3-Methyl-2-oxobutanoic acid; Acetoacetate; L-Valine; 4-Methyl-2-oxopentanoate; Acetoacetyl-CoA; 2-Methyl-3-oxopropanoate; (S)-3-Hydroxy-3-methylglutaryl-CoA; L-Isoleucine; 2-Methylpropanoyl-CoA; (S)-3-Methyl-2-oxopentanoic acid; (S)-Methylmalonyl-CoA; (R)-3-Amino-2-methylpropanoate; (R)-Methylmalonyl-CoA; Methylmalonate; 3-Methylbutanoyl-CoA; 3-Methylcrotonyl-CoA; 3-Methylglutaconyl-CoA; L-3-Aminoisobutanoate; 2-Methylacetoacetyl-CoA; 2-Methylbut-2-enoyl-CoA; 2-Methylprop-2-enoyl-CoA; (2S,3S)-3-Hydroxy-2-methylbutanoyl-CoA; Branched chain fatty acid; 3-Hydroxyisovaleryl-CoA; (S)-3-Hydroxyisobutyryl-CoA; (S)-3-Hydroxyisobutyrate; (S)-Methylmalonate semialdehyde; Enzyme N6-(lipoyl)lysine; Enzyme N6-(dihydrolipoyl)lysine; 3-Methyl-1-hydroxybutyl-ThPP; [Dihydrolipoyllysine-residue (2-methylpropanoyl)transferase] S-(3-methylbutanoyl)dihydrolipoyllysine; 2-Methyl-1-hydroxypropyl-ThPP; [Dihydrolipoyllysine-residue (2-methylpropanoyl)transferase] S-(2-methylpropanoyl)dihydrolipoyllysine; 2-Methyl-1-hydroxybutyl-ThPP; [Dihydrolipoyllysine-residue (2-methylpropanoyl)transferase] S-(2-methylbutanoyl)dihydrolipoyllysine; (S)-2-Methylbutanoyl-CoA; 3-Hydroxyisovalerate

Modules complete in this genome:
- Leucine degradation, leucine => acetoacetate + acetyl-CoA (M00036)

Related pathways:
- Citrate cycle (TCA cycle); Pyrimidine metabolism; Valine, leucine and isoleucine biosynthesis; Propanoate metabolism; Terpenoid backbone biosynthesis
